Path2Models BMID000000141930: Alanine, aspartate and glutamate metabolism
Organism: Pyrenophora teres f. teres (strain 0-1)
28 reactions and 27 genes.
The model assigns no subsystems; reactions are grouped by the KEGG pathway of their KEGG reaction, so a group may be only a fragment of its pathway. Arrows are two-way because the pipeline did not curate directions.

1. 5-phosphoribosylamine:diphosphate phospho-alpha-D-ribosyltransferase (glutamate-amidating), EC 2.4.2.14
   H2O + L-glutamine zwitterion + 5-phosphoribosyl diphosphate <-> diphosphate(3-) + 5-phosphonato-D-ribosylaminium(1-) + L-glutamate  (intracellular)
   Genes: PTT_09691

2. hydrogen-carbonate:L-glutamine amido-ligase (ADP-forming, carbamate-phosphorylating), EC 6.3.5.5
   H2O + 2 ATP + L-glutamine zwitterion + bicarbonate <-> 2 H(+) + carbamoyl phosphate(2-) + 2 ADP + L-glutamate + phosphate  (intracellular)
   Genes: PTT_10529 or PTT_17704

3. carbamoyl-phosphate:L-aspartate carbamoyltransferase, EC 2.1.3.2
   H(+) + N-carbamoyl-L-aspartate(2-) + phosphate <-> carbamoyl phosphate(2-) + L-aspartate(1-)  (intracellular)
   Genes: PTT_17704

4. L-aspartate:L-glutamine amido-ligase (AMP-forming), EC 6.3.5.4
   H2O + ATP + L-glutamine zwitterion + L-aspartate(1-) <-> H(+) + diphosphate(3-) + AMP + L-asparagine zwitterion + L-glutamate  (intracellular)
   Genes: PTT_03632 or PTT_17766 or PTT_20248

5. L-Asparagine amidohydrolase, EC 3.5.1.1, 3.5.1.38, 3.5.5.4
   NH4(+) + L-aspartate(1-) <-> L-asparagine zwitterion + H2O  (intracellular)
   Genes: PTT_17766 or PTT_20248 or PTT_03632

6. L-aspartate:ammonia ligase (AMP-forming), EC 6.3.1.1, 6.3.5.4
   H(+) + diphosphate(3-) + AMP + L-asparagine zwitterion <-> NH4(+) + ATP + L-aspartate(1-)  (intracellular)
   Genes: PTT_03632 or PTT_17766 or PTT_20248

7. L-Aspartate:2-oxoglutarate aminotransferase, EC 2.6.1.1
   oxaloacetate + L-glutamate <-> 2-oxoglutarate + L-aspartate(1-)  (intracellular)
   Genes: PTT_08812 or PTT_15769 or PTT_10298

8. L-Alanine:2-oxoglutarate aminotransferase, EC 2.6.1.2
   pyruvate + L-glutamate <-> 2-oxoglutarate + L-alanine zwitterion  (intracellular)
   Genes: PTT_10298 or PTT_19689 or PTT_08812 or PTT_15769

9. L-Glutamate:NADP+ oxidoreductase (transaminating), EC 1.4.1.13
   H(+) + 2-oxoglutarate + L-glutamine zwitterion + NADPH <-> NADP(+) + 2 L-glutamate  (intracellular)
   Genes: PTT_08692 or PTT_07243 or PTT_11088

10. L-glutamate:NAD+ oxidoreductase (transaminating), EC 1.4.1.14
   H(+) + NADH(2-) + 2-oxoglutarate + L-glutamine zwitterion <-> NAD(+) + 2 L-glutamate  (intracellular)
   Genes: PTT_08692 or PTT_07243 or PTT_11088

11. L-glutamate:NAD+ oxidoreductase (deaminating), EC 1.4.1.2, 1.4.1.3, 1.4.1.4
   H2O + NAD(+) + L-glutamate <-> H(+) + NADH(2-) + NH4(+) + 2-oxoglutarate  (intracellular)
   Genes: PTT_07243 or PTT_11088 or PTT_08692

12. L-Glutamate:NADP+ oxidoreductase (deaminating), EC 1.4.1.13, 1.4.1.2, 1.4.1.3, 1.4.1.4
   H2O + NADP(+) + L-glutamate <-> H(+) + NH4(+) + 2-oxoglutarate + NADPH  (intracellular)
   Genes: PTT_11088 or PTT_07243 or PTT_08692

13. 4-aminobutanoate:2-oxoglutarate aminotransferase, EC 2.6.1.19
   4-oxobutanoate + L-glutamate <-> 4-aminobutanoate + 2-oxoglutarate  (intracellular)
   Genes: PTT_06674 or PTT_11058

14. L-glutamate 1-carboxy-lyase (4-aminobutanoate-forming), EC 4.1.1.15, 4.1.1.19
   H(+) + L-glutamate <-> CO(2) + 4-aminobutanoate  (intracellular)
   Genes: PTT_08052 or PTT_09720 or PTT_10362

15. 4-aminobutyrate transaminase (pyruvate dependent), EC 2.6.1.-, 2.6.1.96
   4-oxobutanoate + L-alanine zwitterion <-> 4-aminobutanoate + pyruvate  (intracellular)
   Genes: PTT_06674 or PTT_11058

16. L-Alanine:glyoxylate aminotransferase, EC 2.6.1.44
   pyruvate + glycine <-> L-alanine zwitterion + glyoxylate  (intracellular)
   Genes: PTT_19689 or PTT_10298

17. L-Alanine:NAD+ oxidoreductase (deaminating), EC 1.4.1.1
   H2O + L-alanine zwitterion + NAD(+) <-> H(+) + NADH(2-) + NH4(+) + pyruvate  (intracellular)
   Genes: PTT_10298 or PTT_19689

18. Succinate-semialdehyde:NAD+ oxidoreductase, EC 1.2.1.16, 1.2.1.24
   2 H(+) + NADH(2-) + succinate(2-) <-> 4-oxobutanoate + H2O + NAD(+)  (intracellular)
   Genes: PTT_13228

19. (S)-1-pyrroline-5-carboxylate:NAD+ oxidoreductase, EC 1.5.1.-, 1.5.1.12
   2 H2O + (S)-1-pyrroline-5-carboxylate + NAD(+) <-> H(+) + NADH(2-) + L-glutamate  (intracellular)
   Genes: PTT_13363

20. L-Glutamate:ammonia ligase (ADP-forming), EC 6.3.1.2
   H(+) + L-glutamine zwitterion + ADP + phosphate <-> NH4(+) + ATP + L-glutamate  (intracellular)
   Genes: PTT_01993 or PTT_08242

21. (S)-1-pyrroline-5-carboxylate:NADP+ oxidoreductase, EC 1.5.1.12
   2 H2O + (S)-1-pyrroline-5-carboxylate + NADP(+) <-> H(+) + NADPH + L-glutamate  (intracellular)
   Genes: PTT_13363

22. L-glutamine:D-fructose-6-phosphate isomerase (deaminating), EC 2.6.1.16
   L-glutamine zwitterion + beta-D-fructofuranose 6-phosphate(2-) <-> 2-ammonio-2-deoxy-D-glucopyranose 6-phosphate(1-) + L-glutamate  (intracellular)
   Genes: PTT_14574 or PTT_09778

23. L-Glutamine amidohydrolase, EC 1.4.1.13, 1.4.7.1, 3.5.1.2, 3.5.1.38, 4.3.3.6, 6.3.5.4, 6.3.5.5
   H2O + L-glutamine zwitterion <-> NH4(+) + L-glutamate  (intracellular)
   Genes: PTT_01993 or PTT_08242

24. Succinate-semialdehyde:NADP+ oxidoreductase, EC 1.2.1.16, 1.2.1.79
   2 H(+) + succinate(2-) + NADPH <-> 4-oxobutanoate + H2O + NADP(+)  (intracellular)
   Genes: PTT_13228

25. L-alanine:oxaloacetate aminotransferase, EC 2.6.1.12
   pyruvate + L-aspartate(1-) <-> L-alanine zwitterion + oxaloacetate  (intracellular)
   Genes: PTT_10298 or PTT_19689

26. L-Citrulline:L-aspartate ligase (AMP-forming), EC 6.3.4.5
   H(+) + diphosphate(3-) + AMP + (N(omega)-L-arginino)succinate(1-) <-> L-citrulline zwitterion + ATP + L-aspartate(1-)  (intracellular)
   Genes: PTT_11028

27. N6-(1,2-dicarboxyethyl)AMP AMP-lyase (fumarate-forming), EC 4.3.2.2
   AMP + fumarate(2-) <-> N(6)-(1,2-dicarboxylatoethyl)-AMP(4-)  (intracellular)
   Genes: PTT_09328

28. 2-(Nomega-L-arginino)succinate arginine-lyase (fumarate-forming), EC 4.3.2.1
   L-argininium(1+) + fumarate(2-) <-> (N(omega)-L-arginino)succinate(1-)  (intracellular)
   Genes: PTT_09679